Peroxisome - Paracoccus qomolangmaensis
KEGG pathway pqo04146
Organism: Paracoccus qomolangmaensis (Prokaryotes > Bacteria > Alphaproteobacteria > Paracoccus)
The steps and any description are KEGG's general ones. This genome's genes are matched to them by orthology.
Only part of this genome's gene assignments is listed here.
Class: Cellular Processes > Transport and catabolism

Genes
  PXD02_13290: NADP-dependent isocitrate dehydrogenase [K00031; EC 1.1.1.42]
